D-Amino acid metabolism - Sphingomonas radiodurans
KEGG pathway srad00470
Organism: Sphingomonas radiodurans (Prokaryotes > Bacteria > Alphaproteobacteria > Sphingomonas)
Genes are placed on KEGG's reference pathway by orthology. The organism may not use every step.
Class: Metabolism > Metabolism of other amino acids

[Reactions]
  2,5-Dioxopentanoate => 2-Oxoglutarate. 2,5-Dioxopentanoate + NADP+ + H2O <=> 2-Oxoglutarate + NADPH + H+ (R00264, EC 1.2.1.26). Catalysed by 2,5-dioxopentanoate dehydrogenase: LLW23_12000.
  D-Arginine => 5-Guanidino-2-oxopentanoate. D-Arginine + Acceptor + H2O <=> 5-Guanidino-2-oxopentanoate + Ammonia + Reduced acceptor (R11018, EC 1.4.99.6). Catalysed by D-arginine dehydrogenase: LLW23_01190.
  L-Alanine <=> D-Alanine (R00401, EC 5.1.1.1). Catalysed by alanine racemase: alr (LLW23_15820).
  D-Alanine => D-Alanyl-D-alanine. ATP + 2 D-Alanine <=> ADP + Orthophosphate + D-Alanyl-D-alanine (R01150, EC 6.3.2.4). Catalysed by D-alanine-D-alanine ligase: LLW23_14130.
  L-Aspartate <=> D-Aspartate (R00491, EC 5.1.1.13). Catalysed by aspartate racemase: LLW23_08795.
  D-Glutamine => D-Glutamate. D-Glutamine + H2O <=> D-Glutamate + Ammonia (R01579, EC 3.5.1.2). Catalysed by glutaminase: glsA (LLW23_09665); phosphoribosylformylglycinamidine synthase subunit PurQ / glutaminase: purQ (LLW23_01550).
  D-Glutamate => UDP-N-acetylmuramoyl-L-alanyl-D-glutamate. ATP + UDP-N-acetylmuramoyl-L-alanine + D-Glutamate <=> ADP + Orthophosphate + UDP-N-acetylmuramoyl-L-alanyl-D-glutamate (R02783, EC 6.3.2.9). Catalysed by UDP-N-acetylmuramoylalanine--D-glutamate ligase: murD (LLW23_14105).
  L-Glutamate <=> D-Glutamate (R00260, EC 5.1.1.3). Catalysed by glutamate racemase: murI (LLW23_10325).
  D-Cysteine => Pyruvate. D-Cysteine + H2O <=> Hydrogen sulfide + Ammonia + Pyruvate (R01874, EC 4.4.1.15). Catalysed by D-cysteine desulfhydrase: LLW23_08790.
  meso-2,6-Diaminoheptanedioate => L-Lysine. meso-2,6-Diaminoheptanedioate <=> L-Lysine + CO2 (R00451, EC 4.1.1.20). Catalysed by diaminopimelate decarboxylase: lysA (LLW23_12765), LLW23_15920.
